cinnamoyl-CoA biosynthesis

Organism: Oryza glaberrima
Source: OglaberrimaCyc enzyme list, placed on PMN pathways by enzyme name (computationally predicted pathway/genome database)

Identifier: PWY-6457
Synonyms: (E)-cinnamoyl-CoA biosynthesis; trans-cinnamoyl-coenzyme A biosynthesis; cinnamoyl-CoA biosynthesis
Pathway class: Aromatic Compound Biosynthesis; Cinnamate Biosynthesis
Linked pathways: salicylate -> volatile benzenoid biosynthesis I (ester formation); benzoyl-CoA -> volatile benzenoid biosynthesis I (ester formation)
Evidence in the reference record: experimental
References: PMID 12502351, 12082112, 12511484, 19896942

Summary (from the reference record of this pathway):
General Background (E)-cinnamoyl-CoA and the closely related compound, 4-coumaroyl-CoA are important precursors to a number of compound classes, including phenylpropanoids, flavonoids, and volatile benzenoids in plants and polyketides in plants and bacteria [PMID 12502351, 19258320]. Members of these classes can play many roles, for instance as defense, signaling, pigment, and aroma compounds. About This Pathway Both (E)-cinnamoyl-CoA and 4-coumaroyl-CoA are derived from trans-cinnamate produced from L-phenylalanine by the activity of a phenylalanine ammonia lysase (PAL). Their only structural difference is the presence of a hydroxyl group in the 4-position on the benzene ring. If the hydroxyl group is added directly to trans-cinnamate, then 4-coumaroyl-CoA can be made without a (E)-cinnamoyl-CoA intermediate (see phenylpropanoid biosynthesis, initial reactions and phenylpropanoid biosynthesis). However, as shown in this pathway, trans-cinnamate can be also be a direct substrate for a CoA ligase. In some cases, the (E)-cinnamoyl-CoA generated by this enzyme may be used directly in secondary metabolic pathways (e.g. benzoate biosynthesis I (CoA-dependent, β-oxidative), pinobanksin biosynthesis), however, it may also be used to produce 4-coumaroyl-CoA through a late hydroxylation (e.g. curcuminoid biosynthesis). Although PAL has been well-characterized in plants since its initial discovery in 1961 [PMID 14458851], it wasn't until much later than an enzyme believed to be responsible for catalyzing the second step in this pathway was first identified in bacteria [PMID 12502351]. In plants, the first step in this pathway is often rate limiting, for example, in the production of flavonoids. Therefore, expression levels and activity levels of PAL are often highly regulated and changes are induced by different stresses (rev. in [PMID 17612622], ex. in [PMID 16456646]).

Reaction steps:
1. L-phenylalanine => trans-cinnamate + ammonium (EC 4.3.1.25, 4.3.1.24; PHENYLALANINE-AMMONIA-LYASE-RXN)
   enzyme: phenylalanine ammonia-lyase, encoded by ORGLA04G0159500, ORGLA04G0159700, ORGLA12G0122600, ORGLA02G0214200, ORGLA02G0214300, ORGLA02G0214400, ORGLA02G0214500, ORGLA05G0149600
2. trans-cinnamate + coenzyme A + ATP => (E)-cinnamoyl-CoA + AMP + diphosphate (EC 6.2.1; RXN-2001)
   enzyme: cinnamate:CoA ligase, encoded by ORGLA09G0153900, ORGLA03G0021700

Genes (10): ORGLA04G0159500, ORGLA04G0159700, ORGLA12G0122600, ORGLA02G0214200, ORGLA02G0214300, ORGLA02G0214400, ORGLA02G0214500, ORGLA05G0149600, ORGLA09G0153900, ORGLA03G0021700
